PTK2B
Organism: Homo sapiens
Modification: phosphorylation
Evidence: text mining, prediction, high-throughput screens or automatic expansion of pathway diagrams; not curated as such by hand; the effect may be indirect
Protein name: Protein-tyrosine kinase 2-beta

Proteins and sites reported downstream:
- BLK: Tyr389 [NCI-PID]
- CBL: Tyr552 [PhosphoNetworks]; Tyr674 [PhosphoNetworks]
- CDH5: Tyr658 [REACH, Sparser; PMID 19644057, 19783480, 28119542, 28602626]; Tyr731 [REACH; PMID 28602626]
- CTTN: Tyr154 [PhosphoNetworks]; Tyr409 [PhosphoNetworks]
- FGR: Tyr180 [PhosphoNetworks]; Tyr412 [NCI-PID]
- FOXO1: Thr24 [RLIMS-P; PMID 11311120]
- FYN: Tyr420 [NCI-PID]
- GAPDH: Tyr320 [PhosphoNetworks]
- GSK3A: Tyr279 [REACH; PMID 26274564]
- GSK3B: Ser9 [NCI-PID; PMID 10601262, 16452634]; Ser21 [NCI-PID; PMID 10601262, 16452634]; Tyr216 [NCI-PID, REACH, Sparser; PMID 10601262, 16452634, 24931005, 26274564, 31877772, 32693109, 33388549]
- HCK: Tyr411 [NCI-PID]
- LAT: Tyr200 [Sparser; PMID 28699640]
- LCK: Tyr394 [NCI-PID]
- LYN: Tyr397 [NCI-PID]
- MAPT: Tyr18 [REACH, Sparser; PMID 24860422, 29782321]
- MTOR: Ser2448 [RLIMS-P; PMID 11884412]
- NOS3: Thr495 [REACH, Sparser; PMID 26184181, 33670865]; Ser1177 [Sparser; PMID 25594051]
- PFKFB3: Ser461 [RLIMS-P; PMID 28235572]
- PPP1R12A: Thr696 [REACH; PMID 25713079]; Thr853 [REACH; PMID 25713079]
- PTK2: Tyr577 [REACH; PMID 11420674]
- PTK2B: Ser2 [RLIMS-P; PMID 17846174]
- PXN: Tyr31 [Sparser; PMID 30571746]; Tyr118 [REACH, Sparser; PMID 20116462, 22581436, 29438996, 30571746]
- PYCARD: Tyr146 [RLIMS-P; PMID 27796369]
- RAB14: Tyr8 [PhosphoNetworks]
- SRC: Tyr419 [NCI-PID]
- STAP2: Tyr250 [REACH, Sparser; PMID 28478037]
- STAT1: Ser727 [REACH; PMID 11929133]
- STAT5B: Tyr699 [NCI-PID; PMID 15105428]
- STUB1: Tyr121 [PhosphoNetworks]
- YAP1: Ser127 [REACH; PMID 30250159]
- YES1: Tyr426 [NCI-PID]